Organism: Ruminiclostridium cellulolyticum H10. Proteins placed by automatic annotation (unreviewed entries).

Other members. Genes: Ccel_2474 (B8I637)

Pathway: tetrahydrofolate interconversion (one-carbon metabolism) in Ruminiclostridium cellulolyticum H10.
